A KEGG organism pathway
Organism: Orcinus orca (killer whale) (Eukaryotes > Animals > Mammals > Artiodactyla)
Genes are placed on KEGG's reference pathway by orthology. The organism may not use every step.

## Interactions and regulation (reference wiring, genes placed by orthology)
  3',5'-Cyclic AMP activates RAPGEF2 and PRKACA/PRKACB.
  RAPGEF2 activates HRAS group (HRAS, KRAS, NRAS, RRAS, RRAS2, MRAS, 101271947 [HRAS]).
  HRAS group activates BRAF, RAF1 and ARAF.
  HRAS group is linked to MAP3K1 (relation type not given).
  ARAF activates MAP2K1 and MAP2K2 by phosphorylation.
  MAP2K2 phosphorylates MAPK1/MAPK3.
  MAPK1/MAPK3 binds LAMTOR3.
  MAPK1/MAPK3 phosphorylates MAPT, STMN1, PLA2G4F group (PLA2G4F, PLA2G4E, PLA2G4A, PLA2G4D, PLA2G4B), MKNK2/MKNK1, RPS6KA3 group (RPS6KA3, RPS6KA2, RPS6KA1, RPS6KA6), ELK1, ELK4 and the complex of MYC + MAX.
  LAMTOR3 binds MAP2K1 and MAP2K2.
  MAP2K1 phosphorylates MAPK1/MAPK3.
  RPS6KA3 group phosphorylates ATF4.
  MKNK2/MKNK1 phosphorylates ATF4.
  RAF1 phosphorylates MAP2K1 and MAP2K2.
  BRAF phosphorylates MAP2K1 and MAP2K2.
  MAP3K1 phosphorylates CHUK/IKBKB/IKBKG, MAP2K4, MAP2K1 and MAP2K2.
  CHUK/IKBKB/IKBKG acts indirectly on NFKB1 group (NFKB1, NFKB2, RELA, RELB).
  MAP2K4 binds MAPK8IP3, CRKL/CRK, FLNA and ARRB1/ARRB2.
  MAP2K4 phosphorylates MAPK10/MAPK8/MAPK9.
  MAPK8IP3 binds MAP3K1.
  MAPK10/MAPK8/MAPK9 binds MAPK8IP3 and CRKL/CRK.
  MAPK10/MAPK8/MAPK9 phosphorylates JUN/FOS, JUND, ELK1 and TP53.
  MAPK10/MAPK8/MAPK9 inhibits NFATC1 and NFATC3 by phosphorylation.
  PRKACA/PRKACB phosphorylates RAP1A/RAP1B.
  RAP1A/RAP1B activates BRAF.
  Diacylglycerol activates PRKCA/PRKCB/PRKCG and PRKACA/PRKACB.
  PRKCA/PRKCB/PRKCG phosphorylates HRAS group and RAF1.
  CACNA1A group (CACNA1A, CACNA1B, CACNA1C, CACNA1D, CACNA1E, CACNA1F, CACNA1G, CACNA1H, CACNA1I, CACNA1S, CACNA2D1, CACNA2D2, CACNA2D3, CACNA2D4, CACNB1, CACNB2, CACNB3, CACNB4, CACNG1, CACNG2, CACNG3, CACNG4, CACNG5, CACNG6, CACNG7, CACNG8) is linked to RASGRF1/RASGRF2 and RASGRP1 group (RASGRP1, RASGRP2, RASGRP3, RASGRP4) via Calcium cation.
  RASGRP1 group activates HRAS group.
  RASGRF1/RASGRF2 activates HRAS group.
  EGF group (EGF, TGFA, EREG, AREG, FGF1, FGF2, FGF20, FGF4, FGF3, FGF16, FGF6, FGF18, FGF22, FGF5, FGF10, FGF9, FGF17, FGF8, FGF7, FGF19, FGF21, FGF23, NGF, BDNF, NTF3, NTF4, INS, IGF1, IGF2, PDGFA, PDGFB, PDGFC, PDGFD, CSF1, KITLG, FLT3LG, VEGFA, VEGFB, PGF, VEGFD, VEGFC, HGF, ANGPT1, ANGPT2, ANGPT4, EFNA5, EFNA1, EFNA3, EFNA4, EFNA2, GDNF, NRTN, ARTN, PSPN, 101277587 [KITLG]) activates EGFR group (EGFR, ERBB2, ERBB3, ERBB4, FGFR1, FGFR2, FGFR3, FGFR4, NGFR, NTRK1, NTRK2, INSR, IGF1R, PDGFRA, PDGFRB, CSF1R, KIT, FLT3, FLT1, FLT4, KDR, MET, TEK, EPHA2, RET).
  GNA12/GNG12 activates RASA2.
  RASA2 inhibits HRAS group.
  SOS2/SOS1/105748221 [SOS] binds GRB2.
  SOS2/SOS1/105748221 [SOS] activates HRAS group.
  GRB2 binds EGFR group.
  NF1 inhibits HRAS group.
  RASA1 inhibits HRAS group.
  PTPRR group (PTPRR, PTPN5, PTPN7, DUSP3) inhibits MAPK1/MAPK3 by dephosphorylation.
  DUSP1 group (DUSP1, DUSP2, DUSP5, DUSP8, DUSP7, DUSP16, DUSP4, DUSP6, DUSP9, DUSP10) inhibits MAPK1/MAPK3 by dephosphorylation.
  HSPA1B group (HSPA1B, HSPA1L, HSPA8, 101278046 [HSPA1_6_8], 101282770 [HSPA1_6_8], 101284066 [HSPA1_6_8], 101284349 [HSPA1_6_8], 125963979 [HSPA1_6_8]) inhibits MAPK10/MAPK8/MAPK9.
  PPP3CC group (PPP3CC, PPP3CA, PPP3CB, PPP3R1, PPP3R2) dephosphorylates NFATC1 and NFATC3.
  The complex of SRF + ELK4 + ELK1 induces expression of FOS.
  SRF binds ELK1 and ELK4.
  RAC1 group (RAC1, CDC42, RAC2, RAC3) activates MAP3K1 and PAK1/PAK2.
  PAK1/PAK2 phosphorylates MAP3K2/MAP3K3.
  MAP4K4 phosphorylates MAP3K1.
  MAP4K3 phosphorylates MAP3K1.
  MAP3K9/MAP3K10/MAP3K21 phosphorylates MAP2K7.
  MAP2K7 binds MAPK8IP3.
  MAP2K7 phosphorylates MAPK10/MAPK8/MAPK9.
  MAP3K8 phosphorylates MAP3K14, CHUK/IKBKB/IKBKG, MAP2K1 and MAP2K2.
  MAP3K14 acts indirectly on NFKB1 group.
  MAP3K14 phosphorylates CHUK/IKBKB/IKBKG.
  PPM1A inhibits MAP2K3, MAP2K6, MAP2K7 and MAP2K4 by dephosphorylation.
  MAP2K6 phosphorylates MAPK13 group (MAPK13, MAPK14, 101287579 [P38], 101287833 [P38]).
  MAPK13 group phosphorylates ATF2, ELK1, TP53, ELK4, DDIT3, MAX, MEF2C, MAPKAPK5, MAPKAPK2/MAPKAPK3, RPS6KA5/RPS6KA4 and CDC25B.
  RPS6KA5/RPS6KA4 phosphorylates ATF4.
  MAPKAPK2/MAPKAPK3 phosphorylates HSPB1/101288848 [HSPB1] and ATF4.
  MAPKAPK5 phosphorylates HSPB1/101288848 [HSPB1].
  MAP2K3 phosphorylates MAPK13 group.
  MAPK8IP1/MAPK8IP2 binds MAPK10/MAPK8/MAPK9, MAP2K7, MAP3K11 and MAP4K1.
  MAP4K1 phosphorylates MAP3K11.
  MAP3K11 binds MAPK8IP3.
  MAP3K11 phosphorylates MAP2K7.
  DUSP2 group (DUSP2, DUSP5, DUSP8, DUSP7, DUSP16, DUSP4, DUSP9, DUSP10) inhibits MAPK10/MAPK8/MAPK9 and MAPK13 group by dephosphorylation.
  MECOM inhibits MAPK10/MAPK8/MAPK9.
  TNF activates TNFRSF1A.
  TNFRSF1A is linked to TRADD (relation type not given).
  TRADD activates TRAF2.
  TRADD indirectly activates CASP3.
  CASP3 activates STK4/STK3, PAK1/PAK2 and MAP3K1.
  TRAF2 activates MAP4K2, MAP3K5, MAP3K1 and TAB1.
  TAB1 activates MAP3K7.
  MAP3K7 phosphorylates MAP3K14, CHUK/IKBKB/IKBKG, MAP2K3, MAP2K6 and NLK.
  MAP3K5 phosphorylates MAP2K3 and MAP2K6.
  IL1A/IL1B activates IL1R1/IL1RAP.
  IL1R1/IL1RAP activates MYD88.
  MYD88 activates IRAK1/IRAK4.
  IRAK1/IRAK4 indirectly activates TRAF6.
  TRAF6 binds TAB1.
  FASLG activates FAS.
  FAS activates DAXX.
  DAXX activates MAP3K5.
  TGFB1/TGFB2/TGFB3 activates TGFBR2/TGFBR1.
  TGFBR2/TGFBR1 activates DAXX.
  Lipopolysaccharide activates CD14.
  CD14 acts indirectly on TAB1.
  MAP3K12/MAP3K13 phosphorylates MAP2K7.
  MAP3K20 phosphorylates MAP2K7.
  MAP3K6 phosphorylates MAP2K3 and MAP2K6.
  AKT2/AKT1/AKT3 inhibits MAP3K5 and MAP2K4 by phosphorylation.
  PTPRR group inhibits MAPK10/MAPK8/MAPK9 and MAPK13 group by dephosphorylation.
  GADD45G/GADD45A/GADD45B activates MAP3K4.
  MAP3K4 activates MAP2K3 and MAP2K6 by phosphorylation.
  TAB2 binds TRAF6.
  TAB2 activates MAP3K7.
  ECSIT binds TRAF6.
  TAOK1/TAOK2/TAOK3 activates MAP2K3 and MAP2K6 by phosphorylation.
  PPM1B inhibits MAP3K7 by dephosphorylation.
  PPP5C inhibits MAP3K5 by dephosphorylation.
  MAP2K5 phosphorylates MAPK7.
  MAPK7 phosphorylates NR4A1.

## Genes
  CASP3 (101289847): caspase-3 isoform X2 [K02187; EC 3.4.22.56]
  DAXX (101283649): death domain-associated protein 6 isoform X1 [K02308]
  NFKB1 (101279857): nuclear factor NF-kappa-B p105 subunit isoform X1 [K02580]
  NGF (101277874): beta-nerve growth factor [K02582]
  NGFR (101283550): tumor necrosis factor receptor superfamily member 16 [K02583]
  PRKCA (101276350): protein kinase C alpha type [K02677; EC 2.7.11.13]
  101271947: GTPase HRas-like isoform X4 [K02833]
  HRAS (101286301): GTPase HRas isoform X2 [K02833]
  SOS2 (101284580): son of sevenless homolog 2 isoform X2 [K03099]
  SOS1 (101286587): son of sevenless homolog 1 isoform X1 [K03099]
  105748221: son of sevenless [K03099]
  TNF (101269870): tumor necrosis factor [K03156]
  TNFRSF1A (101282502): tumor necrosis factor receptor superfamily member 1A [K03158]
  TRADD (101271709): tumor necrosis factor receptor type 1-associated DEATH domain protein [K03171]
  TRAF2 (101281303): TNF receptor-associated factor 2 [K03173; EC 2.3.2.27]
  TRAF6 (101277553): TNF receptor-associated factor 6 isoform X1 [K03175; EC 2.3.2.27]
  NTRK1 (101273503): high affinity nerve growth factor receptor isoform X1 [K03176; EC 2.7.10.1]
  101278046: heat shock cognate 71 kDa protein [K03283]
  101282770: LOW QUALITY PROTEIN: heat shock 70 kDa protein 6 [K03283]
  HSPA1B (101283817): heat shock 70 kDa protein 1B [K03283]
  101284066: heat shock 70 kDa protein 1B [K03283]
  HSPA1L (101284311): heat shock 70 kDa protein 1-like [K03283]
  101284349: heat shock cognate 71 kDa protein-like [K03283]
  125963979: LOW QUALITY PROTEIN: heat shock 70 kDa protein 6-like [K03283]
  HSPA8 (125965152): heat shock cognate 71 kDa protein [K03283]
  CACNA1A (101275783): voltage-dependent P/Q-type calcium channel subunit alpha-1A isoform X1 [K04344]
  PRKACA (101272376): cAMP-dependent protein kinase catalytic subunit alpha [K04345; EC 2.7.11.11]
  PRKACB (101273911): cAMP-dependent protein kinase catalytic subunit beta isoform X1 [K04345; EC 2.7.11.11]
  GNA12 (101281075): guanine nucleotide-binding protein subunit alpha-12 [K04346]
  GNG12 (101281533): guanine nucleotide-binding protein G(I)/G(S)/G(O) subunit gamma-12 [K04347]
  PPP3CC (101271019): serine/threonine-protein phosphatase 2B catalytic subunit gamma isoform isoform X7 [K04348; EC 3.1.3.16]
  PPP3CA (101278517): protein phosphatase 3 catalytic subunit alpha isoform X3 [K04348; EC 3.1.3.16]
  PPP3CB (101286888): serine/threonine-protein phosphatase 2B catalytic subunit beta isoform isoform X7 [K04348; EC 3.1.3.16]
  RASGRF1 (101287327): Ras-specific guanine nucleotide-releasing factor 1 [K04349]
  RASGRP1 (101284173): RAS guanyl-releasing protein 1 [K04350]
  RASA1 (101275044): ras GTPase-activating protein 1 isoform X2 [K04352]
  RAP1A (101287340): ras-related protein Rap-1A isoform X1 [K04353]
  BDNF (101281702): brain-derived neurotrophic factor isoform X2 [K04355]
  NTF3 (101277461): neurotrophin-3 [K04356]
  EGF (101283152): pro-epidermal growth factor [K04357]
  FGF20 (101273136): fibroblast growth factor 20 [K04358]
  FGF4 (101273794): fibroblast growth factor 4 [K04358]
  FGF3 (101274052): LOW QUALITY PROTEIN: fibroblast growth factor 3 [K04358]
  FGF16 (101274700): fibroblast growth factor 16 [K04358]
  FGF6 (101275198): fibroblast growth factor 6 [K04358]
  FGF18 (101276595): fibroblast growth factor 18 [K04358]
  FGF22 (101279631): LOW QUALITY PROTEIN: fibroblast growth factor 22 [K04358]
  FGF5 (101281106): fibroblast growth factor 5 [K04358]
  FGF10 (101281389): fibroblast growth factor 10 [K04358]
  FGF9 (101284280): fibroblast growth factor 9 [K04358]
  FGF17 (101287893): fibroblast growth factor 17 [K04358]
  FGF8 (101287969): fibroblast growth factor 8 isoform X1 [K04358]
  FGF7 (101288260): fibroblast growth factor 7 [K04358]
  PDGFA (101287211): platelet-derived growth factor subunit A isoform X1 [K04359]
  NTRK2 (101281465): BDNF/NT-3 growth factors receptor isoform X4 [K04360; EC 2.7.10.1]
  EGFR (101275398): epidermal growth factor receptor isoform X2 [K04361; EC 2.7.10.1]
  FGFR1 (101279623): fibroblast growth factor receptor 1 isoform X3 [K04362; EC 2.7.10.1]
  PDGFRA (101269459): platelet-derived growth factor receptor alpha [K04363; EC 2.7.10.1]
  GRB2 (101271441): growth factor receptor-bound protein 2 [K04364]
  BRAF (101277195): serine/threonine-protein kinase B-raf isoform X4 [K04365; EC 2.7.11.1]
  RAF1 (101272984): RAF proto-oncogene serine/threonine-protein kinase isoform X1 [K04366; EC 2.7.11.1]
  MAP2K1 (101286388): dual specificity mitogen-activated protein kinase kinase 1 [K04368; EC 2.7.12.2]
  MAP2K2 (101287162): dual specificity mitogen-activated protein kinase kinase 2 isoform X1 [K04369; EC 2.7.12.2]
  LAMTOR3 (101277230): ragulator complex protein LAMTOR3 [K04370]
  MAPK1 (101273287): mitogen-activated protein kinase 1 isoform X1 [K04371; EC 2.7.11.24]
  MAPK3 (101289394): mitogen-activated protein kinase 3 [K04371; EC 2.7.11.24]
  MKNK2 (101279541): MAP kinase-interacting serine/threonine-protein kinase 2 [K04372; EC 2.7.11.1]
  MKNK1 (101280971): MAP kinase-interacting serine/threonine-protein kinase 1 isoform X1 [K04372; EC 2.7.11.1]
  RPS6KA3 (101270674): ribosomal protein S6 kinase alpha-3 isoform X2 [K04373; EC 2.7.11.1]
  RPS6KA2 (101273796): ribosomal protein S6 kinase alpha-2 isoform X2 [K04373; EC 2.7.11.1]
  RPS6KA1 (101276233): ribosomal protein S6 kinase alpha-1 isoform X2 [K04373; EC 2.7.11.1]
  RPS6KA6 (101287577): ribosomal protein S6 kinase alpha-6 isoform X2 [K04373; EC 2.7.11.1]
  ATF4 (101283438): cyclic AMP-dependent transcription factor ATF-4 [K04374]
  ELK1 (101272639): ETS domain-containing protein Elk-1 [K04375]
  ELK4 (101276889): ETS domain-containing protein Elk-4 isoform X2 [K04376]
  MYC (101274490): myc proto-oncogene protein [K04377]
  SRF (101287303): serum response factor isoform X2 [K04378]
  FOS (101286650): protein c-Fos [K04379]
  MAPT (101276955): microtubule-associated protein tau isoform X10 [K04380]
  STMN1 (101281560): stathmin 1 [K04381]
  IL1A (101272616): interleukin-1 alpha isoform X1 [K04383]
  IL1R1 (101277609): interleukin-1 receptor type 1 isoform X1 [K04386]
  TGFBR2 (101289351): TGF-beta receptor type-2 isoform X1 [K04388; EC 2.7.11.30]
  FASLG (101272436): tumor necrosis factor ligand superfamily member 6 [K04389]
  FAS (101284022): tumor necrosis factor receptor superfamily member 6 isoform X5 [K04390]
  CD14 (101283534): monocyte differentiation antigen CD14 [K04391]
  RAC1 (101274018): ras-related C3 botulinum toxin substrate 1 isoform X3 [K04392]
  CDC42 (101270289): cell division control protein 42 homolog isoform X1 [K04393]
  GADD45G (101281489): growth arrest and DNA damage-inducible protein GADD45 gamma [K04402]
  GADD45A (101281934): growth arrest and DNA damage-inducible protein GADD45 alpha [K04402]
  GADD45B (101285919): growth arrest and DNA damage-inducible protein GADD45 beta isoform X1 [K04402]
  TAB1 (101282675): TGF-beta-activated kinase 1 and MAP3K7-binding protein 1 isoform X2 [K04403]
  TAB2 (101284365): TGF-beta-activated kinase 1 and MAP3K7-binding protein 2 [K04404]
  ECSIT (101289093): evolutionarily conserved signaling intermediate in Toll pathway [K04405]
  MAP4K3 (101285653): mitogen-activated protein kinase kinase kinase kinase 3 isoform X2 [K04406; EC 2.7.11.1]
  MAP4K4 (101277853): mitogen-activated protein kinase kinase kinase kinase 4 isoform X1 [K04407; EC 2.7.11.1]
  MAP4K1 (101278040): mitogen-activated protein kinase kinase kinase kinase 1 isoform X2 [K04408; EC 2.7.11.1]
  PAK1 (101288086): serine/threonine-protein kinase PAK 1 isoform X2 [K04409; EC 2.7.11.1]
  PAK2 (101272383): serine/threonine-protein kinase PAK 2 isoform X1 [K04410; EC 2.7.11.1]
  STK4 (101269962): LOW QUALITY PROTEIN: serine/threonine-protein kinase 4 [K04411]
  STK3 (101278418): serine/threonine-protein kinase 3 isoform X1 [K04412]
  MAP4K2 (101280453): mitogen-activated protein kinase kinase kinase kinase 2 isoform X1 [K04414; EC 2.7.11.1]
  MAP3K8 (101269575): mitogen-activated protein kinase kinase kinase 8 [K04415; EC 2.7.11.25]
  MAP3K1 (101288918): mitogen-activated protein kinase kinase kinase 1 isoform X1 [K04416; EC 2.7.11.25]
  MAP3K9 (101270573): mitogen-activated protein kinase kinase kinase 9 isoform X1 [K04417; EC 2.7.11.25]
  MAP3K10 (101273274): mitogen-activated protein kinase kinase kinase 10 [K04418; EC 2.7.11.25]
  MAP3K11 (101269437): mitogen-activated protein kinase kinase kinase 11 [K04419; EC 2.7.11.25]
  MAP3K2 (101270305): mitogen-activated protein kinase kinase kinase 2 isoform X1 [K04420; EC 2.7.11.25]
  MAP3K3 (101273961): mitogen-activated protein kinase kinase kinase 3 isoform X2 [K04421; EC 2.7.11.25]
  MAP3K13 (101278099): mitogen-activated protein kinase kinase kinase 13 [K04422; EC 2.7.11.25]
  MAP3K12 (101282832): mitogen-activated protein kinase kinase kinase 12 isoform X4 [K04423; EC 2.7.11.25]
  MAP3K20 (101272930): mitogen-activated protein kinase kinase kinase 20 isoform X2 [K04424; EC 2.7.11.25]
  MAP3K6 (101271000): mitogen-activated protein kinase kinase kinase 6 isoform X1 [K04425; EC 2.7.11.25]
  MAP3K5 (101277232): mitogen-activated protein kinase kinase kinase 5 isoform X1 [K04426; EC 2.7.11.25]
  MAP3K7 (101283961): mitogen-activated protein kinase kinase kinase 7 isoform X1 [K04427; EC 2.7.11.25]
  MAP3K4 (101277039): mitogen-activated protein kinase kinase kinase 4 isoform X1 [K04428; EC 2.7.11.25]
  TAOK1 (101270514): serine/threonine-protein kinase TAO1 isoform X1 [K04429; EC 2.7.11.1]
  TAOK2 (101271347): serine/threonine-protein kinase TAO2 isoform X2 [K04429; EC 2.7.11.1]
  TAOK3 (101274957): serine/threonine-protein kinase TAO3 [K04429; EC 2.7.11.1]
  MAP2K4 (101270607): dual specificity mitogen-activated protein kinase kinase 4 isoform X1 [K04430; EC 2.7.12.2]
  MAP2K7 (101288079): dual specificity mitogen-activated protein kinase kinase 7 isoform X3 [K04431; EC 2.7.12.2]
  MAP2K3 (101275666): dual specificity mitogen-activated protein kinase kinase 3 isoform X2 [K04432; EC 2.7.12.2]
  MAP2K6 (101280413): dual specificity mitogen-activated protein kinase kinase 6 isoform X1 [K04433; EC 2.7.12.2]
  MAPK8IP1 (101283707): C-Jun-amino-terminal kinase-interacting protein 1 isoform X1 [K04434]
  MAPK8IP2 (101270237): C-Jun-amino-terminal kinase-interacting protein 2 [K04435]
  MAPK8IP3 (101282469): mitogen-activated protein kinase 8 interacting protein 3 [K04436]
  FLNA (101275748): filamin-A [K04437]
  CRKL (101270546): crk-like protein [K04438]
  CRK (101284062): adapter molecule crk isoform X1 [K04438]
  ARRB1 (101280858): beta-arrestin-1 isoform X1 [K04439]
  ARRB2 (125962100): beta-arrestin-2 isoform X1 [K04439]
  MAPK10 (101277656): mitogen-activated protein kinase 10 isoform X4 [K04440; EC 2.7.11.24]
  MAPK8 (101281228): mitogen-activated protein kinase 8 isoform X2 [K04440; EC 2.7.11.24]
  MAPK9 (101287701): mitogen-activated protein kinase 9 isoform X5 [K04440; EC 2.7.11.24]
  MAPK13 (101269212): mitogen-activated protein kinase 13 isoform X7 [K04441; EC 2.7.11.24]
  MAPK14 (101269458): mitogen-activated protein kinase 14 isoform X1 [K04441; EC 2.7.11.24]
  101287579: mitogen-activated protein kinase 12 isoform X6 [K04441; EC 2.7.11.24]
  101287833: mitogen-activated protein kinase 11 isoform X5 [K04441; EC 2.7.11.24]
  MAPKAPK5 (101285223): MAP kinase-activated protein kinase 5 isoform X1 [K04442; EC 2.7.11.1]
  MAPKAPK2 (101272142): MAP kinase-activated protein kinase 2 [K04443; EC 2.7.11.1]
  MAPKAPK3 (101281812): MAP kinase-activated protein kinase 3 [K04444; EC 2.7.11.1]
  RPS6KA5 (101286651): ribosomal protein S6 kinase alpha-5 isoform X1 [K04445; EC 2.7.11.1]
  NFATC1 (101283533): nuclear factor of activated T-cells, cytoplasmic 1 isoform X2 [K04446]
  JUN (101288913): transcription factor Jun [K04448]
  JUND (101280083): transcription factor JunD [K04449]
  ATF2 (101276923): cyclic AMP-dependent transcription factor ATF-2 isoform X2 [K04450]
  TP53 (101285670): cellular tumor antigen p53 isoform X2 [K04451]
  DDIT3 (101278090): DNA damage-inducible transcript 3 protein [K04452]
  MAX (101278435): protein max isoform X1 [K04453]
  MEF2C (101273160): myocyte-specific enhancer factor 2C isoform X1 [K04454]
  HSPB1 (101288052): heat shock protein beta-1 [K04455]
  101288848: LOW QUALITY PROTEIN: heat shock protein beta-1-like [K04455]
  AKT2 (101272095): RAC-beta serine/threonine-protein kinase isoform X1 [K04456; EC 2.7.11.1]
  AKT1 (101273316): RAC-alpha serine/threonine-protein kinase isoform X2 [K04456; EC 2.7.11.1]
  AKT3 (101288103): RAC-gamma serine/threonine-protein kinase isoform X2 [K04456; EC 2.7.11.1]
  PPM1A (101287167): protein phosphatase 1A [K04457; EC 3.1.3.16]
  PTPRR (101290339): receptor-type tyrosine-protein phosphatase R [K04458; EC 3.1.3.48]
  DUSP2 (101269819): dual specificity protein phosphatase 2 [K04459; EC 3.1.3.16, 3.1.3.48]
  DUSP5 (101272160): dual specificity protein phosphatase 5 [K04459; EC 3.1.3.16, 3.1.3.48]
  DUSP8 (101280333): dual specificity protein phosphatase 8 [K04459; EC 3.1.3.16, 3.1.3.48]
  DUSP7 (101288049): dual specificity protein phosphatase 7 [K04459; EC 3.1.3.16, 3.1.3.48]
  DUSP16 (101288180): dual specificity protein phosphatase 16 [K04459; EC 3.1.3.16, 3.1.3.48]
  DUSP4 (101290153): dual specificity protein phosphatase 4 [K04459; EC 3.1.3.16, 3.1.3.48]
  PPP5C (101280649): serine/threonine-protein phosphatase 5 [K04460; EC 3.1.3.16]
  PPM1B (101278453): protein phosphatase 1B isoform X1 [K04461; EC 3.1.3.16]
  MECOM (101289893): histone-lysine N-methyltransferase MECOM isoform X2 [K04462; EC 2.1.1.367]
  MAP2K5 (101289255): dual specificity mitogen-activated protein kinase kinase 5 isoform X9 [K04463; EC 2.7.12.2]
  MAPK7 (101284808): mitogen-activated protein kinase 7 isoform X1 [K04464; EC 2.7.11.24]
  NR4A1 (101273386): nuclear receptor subfamily 4 group A member 1 isoform X2 [K04465]
  MAP3K14 (101270119): mitogen-activated protein kinase kinase kinase 14 isoform X1 [K04466; EC 2.7.11.25]
  CHUK (101281072): inhibitor of nuclear factor kappa-B kinase subunit alpha isoform X1 [K04467; EC 2.7.11.10]
  NLK (101279962): serine/threonine-protein kinase NLK [K04468; EC 2.7.11.24]
  NFKB2 (101272432): nuclear factor NF-kappa-B p100 subunit isoform X1 [K04469]
  IL1B (101284892): interleukin-1 beta isoform X2 [K04519]
  INS (101278494): insulin [K04526]
  INSR (101283355): insulin receptor isoform X1 [K04527; EC 2.7.10.1]
  TGFBR1 (101287555): TGF-beta receptor type-1 isoform X2 [K04674; EC 2.7.11.30]
  IL1RAP (101285541): interleukin-1 receptor accessory protein isoform X1 [K04723]
  MYD88 (101278425): myeloid differentiation primary response protein MyD88 isoform X1 [K04729]
  IRAK1 (101280639): interleukin-1 receptor-associated kinase 1 isoform X2 [K04730; EC 2.7.11.1]
  IRAK4 (101283238): interleukin-1 receptor-associated kinase 4 isoform X1 [K04733; EC 2.7.11.1]
  RELA (101270342): transcription factor p65 isoform X1 [K04735]
  CACNA1B (101272416): voltage-dependent N-type calcium channel subunit alpha-1B isoform X1 [K04849]
  CACNA1C (101272740): voltage-dependent L-type calcium channel subunit alpha-1C isoform X7 [K04850]
  CACNA1D (101276749): voltage-dependent L-type calcium channel subunit alpha-1D isoform X1 [K04851]
  CACNA1E (101287634): voltage-dependent calcium channel R type alpha-1E [K04852]
  CACNA1F (101281199): voltage-dependent L-type calcium channel subunit alpha-1F isoform X11 [K04853]
  CACNA1G (101289201): voltage-dependent calcium channel T type alpha-1G [K04854]
  CACNA1H (101279053): voltage-dependent calcium channel T type alpha-1H [K04855]
  CACNA1I (101283937): voltage-dependent calcium channel T type alpha-1I [K04856]
  CACNA1S (101275416): voltage-dependent L-type calcium channel subunit alpha-1S isoform X1 [K04857]
  CACNA2D1 (101273913): voltage-dependent calcium channel alpha-2/delta-1 [K04858]
  CACNA2D2 (101280475): voltage-dependent calcium channel alpha-2/delta-2 [K04859]
  CACNA2D3 (101278227): voltage-dependent calcium channel alpha-2/delta-3 [K04860]
  CACNA2D4 (101279491): voltage-dependent calcium channel alpha-2/delta-4 [K04861]
  CACNB1 (101279094): voltage-dependent calcium channel beta-1 [K04862]
  CACNB2 (101285970): voltage-dependent calcium channel beta-2 [K04863]
  CACNB3 (101272268): voltage-dependent calcium channel beta-3 [K04864]
  CACNB4 (101269896): voltage-dependent calcium channel beta-4 [K04865]
  CACNG1 (101275609): voltage-dependent calcium channel gamma-1 [K04866]
  CACNG2 (101288250): voltage-dependent calcium channel gamma-2 [K04867]
  CACNG3 (101277423): voltage-dependent calcium channel gamma-3 [K04868]
  CACNG4 (101275859): voltage-dependent calcium channel gamma-4 [K04869]
  CACNG5 (101276105): voltage-dependent calcium channel gamma-5 [K04870]
  CACNG6 (101275824): voltage-dependent calcium channel gamma-6 [K04871]
  CACNG7 (101279119): voltage-dependent calcium channel gamma-7 [K04872]
  CACNG8 (101278877): voltage-dependent calcium channel gamma-8 [K04873]
  ERBB2 (101283619): receptor tyrosine-protein kinase erbB-2 isoform X1 [K05083; EC 2.7.10.1]
  ERBB3 (101288152): receptor tyrosine-protein kinase erbB-3 isoform X1 [K05084; EC 2.7.10.1]
  ERBB4 (117195380): receptor tyrosine-protein kinase erbB-4 [K05085; EC 2.7.10.1]
  IGF1R (101281976): insulin-like growth factor 1 receptor isoform X4 [K05087; EC 2.7.10.1]
  PDGFRB (101272795): platelet-derived growth factor receptor beta isoform X1 [K05089; EC 2.7.10.1]
  CSF1R (101273049): macrophage colony-stimulating factor 1 receptor isoform X1 [K05090; EC 2.7.10.1]
  KIT (101269214): mast/stem cell growth factor receptor Kit isoform X4 [K05091; EC 2.7.10.1]
  FLT3 (101278112): receptor-type tyrosine-protein kinase FLT3 isoform X1 [K05092; EC 2.7.10.1]
  FGFR2 (101272068): fibroblast growth factor receptor 2 isoform X3 [K05093; EC 2.7.10.1]
  FGFR3 (101273169): fibroblast growth factor receptor 3 isoform X6 [K05094; EC 2.7.10.1]
  FGFR4 (101280121): fibroblast growth factor receptor 4 isoform X1 [K05095; EC 2.7.10.1]
  FLT1 (101277470): vascular endothelial growth factor receptor 1 isoform X1 [K05096; EC 2.7.10.1]
  FLT4 (101272910): vascular endothelial growth factor receptor 3 isoform X1 [K05097; EC 2.7.10.1]
  KDR (101290288): vascular endothelial growth factor receptor 2 isoform X1 [K05098; EC 2.7.10.1]
  MET (101280136): hepatocyte growth factor receptor isoform X1 [K05099; EC 2.7.10.1]
  EPHA2 (101275767): ephrin type-A receptor 2 isoform X4 [K05103; EC 2.7.10.1]
  TEK (101280154): angiopoietin-1 receptor isoform X1 [K05121; EC 2.7.10.1]
  RET (101288280): proto-oncogene tyrosine-protein kinase receptor Ret isoform X2 [K05126; EC 2.7.10.1]
  VEGFA (101279969): vascular endothelial growth factor A isoform X3 [K05448]
  VEGFD (101284490): vascular endothelial growth factor D [K05449]
  VEGFC (101286312): vascular endothelial growth factor C isoform X1 [K05449]
  PDGFC (101278539): platelet-derived growth factor C isoform X1 [K05450]
  PDGFD (101290342): platelet-derived growth factor D isoform X1 [K05450]
  GDNF (101270760): glial cell line-derived neurotrophic factor [K05452]
  CSF1 (101278934): macrophage colony-stimulating factor 1 isoform X1 [K05453]
  FLT3LG (101278970): fms-related tyrosine kinase 3 ligand isoform X2 [K05454]
  IGF1 (101269950): insulin-like growth factor I isoform X2 [K05459]
  HGF (101273491): hepatocyte growth factor isoform X2 [K05460]
  KITLG (101277409): kit ligand isoform X3 [K05461]
  101277587: kit ligand-like [K05461]
  EFNA5 (101270772): ephrin-A5 isoform X1 [K05462]
  EFNA1 (101273504): ephrin-A1 isoform X4 [K05462]
  EFNA3 (101273928): ephrin-A3 isoform X1 [K05462]
  EFNA4 (101274162): ephrin-A4 isoform X2 [K05462]
  EFNA2 (101289545): ephrin-A2 [K05462]
  ANGPT1 (101278123): angiopoietin-1 isoform X1 [K05465]
  ANGPT2 (101283781): angiopoietin-2 isoform X2 [K05466]
  ANGPT4 (101282730): angiopoietin-4 [K05467]
  CDC25B (101285059): M-phase inducer phosphatase 2 isoform X1 [K05866; EC 3.1.3.48]
  PPP3R1 (101272877): calcineurin subunit B type 1 [K06268]
  PPP3R2 (105748080): LOW QUALITY PROTEIN: calcineurin subunit B type 2 [K06268]
  IKBKB (101285763): inhibitor of nuclear factor kappa-B kinase subunit beta isoform X1 [K07209; EC 2.7.11.10]
  IKBKG (101272428): NF-kappa-B essential modulator isoform X1 [K07210]
  KRAS (101281897): GTPase KRas isoform X2 [K07827]
  NRAS (101276138): GTPase NRas [K07828]
  RRAS (101273601): ras-related protein R-Ras [K07829]
  RRAS2 (101271542): ras-related protein R-Ras2 isoform X2 [K07830]
  MRAS (101281431): Ras-related protein M-Ras [K07831]
  RAP1B (101284281): ras-related protein Rap-1b [K07836]
  RAC2 (101269741): ras-related C3 botulinum toxin substrate 2 isoform X1 [K07860]
  RAC3 (101278177): ras-related C3 botulinum toxin substrate 3 isoform X1 [K07861]
  RAPGEF2 (101274731): Rap guanine nucleotide exchange factor 2 [K08018]
  NF1 (101282136): neurofibromin 1 [K08052]
  RASA2 (101278348): Ras GTPase-activating protein 2 [K08053]
  TGFA (101281424): protransforming growth factor alpha isoform X1 [K08774]
  ARAF (101271966): serine/threonine-protein kinase A-Raf isoform X1 [K08845; EC 2.7.11.1]
  RELB (101269793): transcription factor RelB [K09253]
  AREG (101271630): amphiregulin [K09782]
  EREG (101272040): proepiregulin [K09784]
  RASGRF2 (101286231): Ras-specific guanine nucleotide-releasing factor 2 [K12326]
  RASGRP2 (101278371): RAS guanyl-releasing protein 2 isoform X4 [K12361]
  RASGRP3 (101289392): RAS guanyl-releasing protein 3 [K12362]
  RASGRP4 (101277798): RAS guanyl-releasing protein 4 [K12363]
  NTF4 (101283741): neurotrophin-4 [K12457]
  TGFB1 (101286197): transforming growth factor beta-1 proprotein isoform X2 [K13375]
  TGFB2 (101276254): transforming growth factor beta-2 proprotein isoform X1 [K13376]
  TGFB3 (101289027): transforming growth factor beta-3 proprotein [K13377]
  IGF2 (101278742): insulin-like growth factor II isoform X1 [K13769]
  PLA2G4F (101269805): cytosolic phospholipase A2 zeta [K16342; EC 3.1.1.4]
  PLA2G4E (101270052): cytosolic phospholipase A2 epsilon isoform X1 [K16342; EC 3.1.1.4]
  PLA2G4A (101270543): cytosolic phospholipase A2 isoform X1 [K16342; EC 3.1.1.4]
  PLA2G4D (101286206): cytosolic phospholipase A2 delta isoform X1 [K16342; EC 3.1.1.4]
  PLA2G4B (117195357): cytosolic phospholipase A2 beta isoform X1 [K16342; EC 3.1.1.4]
  RPS6KA4 (101276896): ribosomal protein S6 kinase alpha-4 isoform X3 [K16510; EC 2.7.11.1]
  VEGFB (101272980): vascular endothelial growth factor B isoform X2 [K16858]
  PGF (101284353): placenta growth factor isoform X4 [K16859]
  NFATC3 (101285271): nuclear factor of activated T-cells, cytoplasmic 3 isoform X1 [K17333]
  PDGFB (101281603): platelet-derived growth factor subunit B isoform X2 [K17386]
  MAP3K21 (101285035): mitogen-activated protein kinase kinase kinase 21 isoform X1 [K17534; EC 2.7.11.25]
  DUSP3 (101284227): dual specificity protein phosphatase 3 [K17614; EC 3.1.3.16, 3.1.3.48]
  PTPN5 (101274390): tyrosine-protein phosphatase non-receptor type 5 [K18018; EC 3.1.3.48]
  PTPN7 (101289703): LOW QUALITY PROTEIN: tyrosine-protein phosphatase non-receptor type 7 [K18019; EC 3.1.3.48]
  FGF1 (101277714): fibroblast growth factor 1 isoform X2 [K18496]
  FGF2 (101280803): fibroblast growth factor 2 [K18497]
  DUSP9 (101274813): dual specificity protein phosphatase 9 [K18498; EC 3.1.3.16, 3.1.3.48]
  PRKCB (101277002): protein kinase C beta type isoform X1 [K19662; EC 2.7.11.13]
  PRKCG (101276418): protein kinase C gamma type isoform X1 [K19663; EC 2.7.11.13]
  DUSP10 (101272509): dual specificity protein phosphatase 10 [K20216; EC 3.1.3.16, 3.1.3.48]
  DUSP1 (101278083): dual specificity protein phosphatase 1 [K21278; EC 3.1.3.16, 3.1.3.48]
  DUSP6 (101278296): dual specificity protein phosphatase 6 isoform X1 [K21946; EC 3.1.3.16, 3.1.3.48]
  FGF23 (101281525): fibroblast growth factor 23 [K22428]
  FGF21 (101287388): fibroblast growth factor 21 [K22429]
  FGF19 (101272704): fibroblast growth factor 19 [K22603]
  NRTN (101276032): neurturin [K25414]
  ARTN (101271495): artemin [K25415]
  PSPN (101285538): persephin isoform X2 [K25416]

The pathway described above: MAPK signaling pathway - Orcinus orca (killer whale)
KEGG pathway oor04010
Class: Environmental Information Processing > Signal transduction
